Lipid IV(A) biosynthesis in Segatella oulorum F0390

Class: Glycolipid biosynthesis. Proteins placed by automatic annotation (unreviewed entries).

Sub-pathway: lipid IV(A) from (3R)-3-hydroxytetradecanoyl-[acyl-carrier-protein] and UDP-N-acetyl-alpha-D-glucosamine
Step 2 of 6: UDP-3-O-acyl-N-acetylglucosamine deacetylase (EC 3.5.1.108); 3-hydroxyacyl-[acyl-carrier-protein] dehydratase (EC 4.2.1.59). Genes: fabZ (HMPREF9431_00480, G1W9H9)
  a UDP-3-O-[(3R)-3-hydroxyacyl]-N-acetyl-alpha-D-glucosamine + H2O = a UDP-3-O-[(3R)-3-hydroxyacyl]-alpha-D-glucosamine + acetate [RHEA:67816]
  a (3R)-hydroxyacyl-[ACP] = a (2E)-enoyl-[ACP] + H2O [RHEA:13097]
Step 6 of 6: tetraacyldisaccharide 4'-kinase (EC 2.7.1.130). Genes: lpxK (HMPREF9431_00720, G1WA69)
  a lipid A disaccharide + ATP = a lipid IVA + ADP + H(+) [RHEA:67840]
